A KEGG organism pathway
Organism: Mycobacterium intracellulare MOTT-02 (Prokaryotes > Bacteria > Actinomycetota > Mycobacterium)
The steps and any description are KEGG's general ones. This genome's genes are matched to them by orthology.

Interactions and regulation (reference wiring, genes placed by orthology)
  Key: -> activation, -| inhibition, => induced expression, =| repressed expression, --- binding, -+- dissociation, ..> indirect effect, -/- lost interaction, ... state change.
  Sulfate/Thiosulfate is linked to the complex of OCO_18460 [cysA] + OCO_18450 [cysW] + OCO_18440 [cysU] (relation type not given)
  Orthophosphate is linked to the complex of OCO_06700 [pstB]/OCO_40990 [pstB] + OCO_06690 [pstA]/OCO_09220 [pstA]/OCO_41030 [pstA] + OCO_06680 [pstC]/OCO_09210 [pstC]/OCO_41020 [pstC] + OCO_06670 [pstS] group (OCO_06670 [pstS], OCO_09180 [pstS], OCO_09200 [pstS], OCO_40980 [pstS], OCO_41000 [pstS], OCO_41010 [pstS]) (relation type not given)
  Lipopolysaccharide is linked to the complex of OCO_02430 [wzt] + OCO_02410 [wzm] (relation type not given)
  Alkanesulfonate is linked to the complex of OCO_24300 [ssuB]/OCO_32460 [ssuB]/OCO_25380 [ssuB] + OCO_24290 [ssuC]/OCO_25370 [ssuC]/OCO_32470 [ssuC] + OCO_48360 [ssuA]/OCO_25390 [ssuA]/OCO_32480 [ssuA] (relation type not given)
  Molybdate is linked to the complex of OCO_26900 [modC] + OCO_26910 [modB] + OCO_26940 [modA] (relation type not given)
  Maltose/Maltodextrin is linked to OCO_24810 [msmX]/OCO_12860 [msmX] (relation type not given)
  Betaine/Choline/L-Proline is linked to the complex of OCO_02760 [opuA] + OCO_02770 [opuBD]/OCO_02780 [opuBD] + OCO_02750 [opuC] (relation type not given)
  Galactose oligosaccharide/Cyclomaltodextrin/Maltodextrin is linked to OCO_24810 [msmX]/OCO_12860 [msmX] (relation type not given)
  L-Valine/L-Leucine/L-Isoleucine is linked to OCO_11760 [livK]/OCO_21010 [livK] (relation type not given)
  Melibiose/Raffinose/Isomaltotriose is linked to OCO_24810 [msmX]/OCO_12860 [msmX] (relation type not given)
  Mannitol/D-Sorbitol is linked to OCO_24810 [msmX]/OCO_12860 [msmX] (relation type not given)
  Sucrose/Maltose/alpha,alpha-Trehalose is linked to OCO_24810 [msmX]/OCO_12860 [msmX] (relation type not given)
  Oligopeptide is linked to the complex of OCO_04130 [oppF] + OCO_04120 [oppC] + OCO_04110 [oppB] + OCO_04100 [oppA] (relation type not given)
  alpha,alpha-Trehalose/Maltose is linked to the complex of OCO_12850 [thuG] + OCO_12840 [thuF] + OCO_12830 [thuE] (relation type not given)
  Glutathione is linked to the complex of OCO_15290 [gsiA] + OCO_15300 [gsiD] + OCO_15310 [gsiC] + OCO_15280 [gsiB] (relation type not given)
  Cellobiose is linked to OCO_24810 [msmX]/OCO_12860 [msmX] (relation type not given)
  alpha-1,5-L-Arabinobiose/alpha-1,5-L-Arabinotriose/alpha-1,5-L-Arabinotetraose is linked to OCO_24810 [msmX]/OCO_12860 [msmX] (relation type not given)
  Chitobiose is linked to OCO_24810 [msmX]/OCO_12860 [msmX] (relation type not given)
  Phospholipid is linked to the complex of OCO_43980 [mlaF] + OCO_08140 [mlaE] group (OCO_08140 [mlaE], OCO_08150 [mlaE], OCO_14990 [mlaE], OCO_05640 [mlaE], OCO_05650 [mlaE], OCO_14980 [mlaE], OCO_23910 [mlaE], OCO_01050 [mlaE], OCO_23900 [mlaE], OCO_13110 [mlaE], OCO_13100 [mlaE], OCO_01040 [mlaE], OCO_49350 [mlaE], OCO_49360 [mlaE]) + OCO_08170 [mlaD] group (OCO_08170 [mlaD], OCO_08180 [mlaD], OCO_15010 [mlaD], OCO_15020 [mlaD], OCO_15030 [mlaD], OCO_15050 [mlaD], OCO_13120 [mlaD], OCO_13130 [mlaD], OCO_13140 [mlaD], OCO_13160 [mlaD], OCO_13170 [mlaD], OCO_05670 [mlaD], OCO_05680 [mlaD], OCO_05700 [mlaD], OCO_05710 [mlaD], OCO_15000 [mlaD], OCO_13150 [mlaD], OCO_49320 [mlaD], OCO_05660 [mlaD], OCO_05690 [mlaD], OCO_23880 [mlaD], OCO_01070 [mlaD], OCO_06520 [mlaD], OCO_15040 [mlaD], OCO_39600 [mlaD], OCO_39610 [mlaD], OCO_49310 [mlaD], OCO_49290 [mlaD], OCO_49300 [mlaD], OCO_49330 [mlaD], OCO_49340 [mlaD], OCO_08200 [mlaD], OCO_08210 [mlaD], OCO_23860 [mlaD], OCO_01090 [mlaD], OCO_08160 [mlaD], OCO_08190 [mlaD], OCO_01060 [mlaD], OCO_01110 [mlaD], OCO_23870 [mlaD], OCO_23850 [mlaD], OCO_23890 [mlaD], OCO_23840 [mlaD], OCO_01100 [mlaD], OCO_01080 [mlaD]) (relation type not given)
  D-Glucose/D-Mannose is linked to OCO_24810 [msmX]/OCO_12860 [msmX] (relation type not given)
  Biotin is linked to OCO_20460 [ecfT] (relation type not given)

Genes
  OCO_18430: subI [K23163]
  OCO_18440: sulfate ABC transporter, permease protein CysT [K02046]
  OCO_18450: cysW [K02047]
  OCO_18460: sulfate/thiosulfate import ATP-binding protein CysA [K02045; EC 7.3.2.3]
  OCO_48360: sulfonate binding protein [K15553]
  OCO_25390: ABC transporter, substrate-binding protein, aliphatic sulfonates family protein [K15553]
  OCO_32480: ABC transporter substrate-binding protein [K15553]
  OCO_24290: putative aliphatic sulfonates transport permease protein SsuC [K15554]
  OCO_25370: putative ABC transporter transmembrane subunit [K15554]
  OCO_32470: ABC transporter permease protein [K15554]
  OCO_24300: putative aliphatic sulfonates transport ATP-binding protein SsuB [K15555; EC 7.6.2.14]
  OCO_32460: ABC transporter ATP-binding protein [K15555; EC 7.6.2.14]
  OCO_25380: ABC transporter related protein [K15555; EC 7.6.2.14]
  OCO_26940: molybdate ABC transporter, periplasmic molybdate-binding protein [K02020]
  OCO_26910: molybdate ABC transporter, permease protein [K02018]
  OCO_26900: molybdenum import ATP-binding protein ModC [K02017; EC 7.3.2.5]
  OCO_02750: proX [K05845]
  OCO_02770: ABC transporter, permease protein [K05846]
  OCO_02780: ABC transporter, permease protein [K05846]
  OCO_02760: amino acid ABC transporter, ATP-binding protein [K05847; EC 7.6.2.9]
  OCO_24810: glycerol-phosphate porter [K10112; EC 7.5.2.-]
  OCO_12860: ABC transporter, ATP-binding protein SugC [K10112; EC 7.5.2.-]
  OCO_12830: lpqY [K10236]
  OCO_12840: sugA [K10237]
  OCO_12850: sugB [K10238]
  OCO_08170: virulence factor Mce family protein [K02067]
  OCO_08180: virulence factor Mce family protein [K02067]
  OCO_15010: virulence factor Mce family protein [K02067]
  OCO_15020: virulence factor Mce family protein [K02067]
  OCO_15030: virulence factor Mce family protein [K02067]
  OCO_15050: virulence factor Mce family protein [K02067]
  OCO_13120: virulence factor Mce family protein [K02067]
  OCO_13130: virulence factor Mce family protein [K02067]
  OCO_13140: virulence factor Mce family protein [K02067]
  OCO_13160: virulence factor Mce family protein [K02067]
  OCO_13170: virulence factor mce family protein [K02067]
  OCO_05670: virulence factor Mce family protein [K02067]
  OCO_05680: hypothetical protein [K02067]
  OCO_05700: lprN [K02067]
  OCO_05710: hypothetical protein [K02067]
  OCO_15000: virulence factor Mce family protein [K02067]
  OCO_13150: virulence factor mce family protein [K02067]
  OCO_49320: mce-family protein mce1c [K02067]
  OCO_05660: mce4 [K02067]
  OCO_05690: virulence factor mce family protein [K02067]
  OCO_23880: virulence factor Mce family protein [K02067]
  OCO_01070: mce1B [K02067]
  OCO_06520: MCE-family protein Mce2A [K02067]
  OCO_15040: virulence factor Mce family protein [K02067]
  OCO_39600: virulence factor Mce [K02067]
  OCO_39610: virulence factor Mce [K02067]
  OCO_49310: hypothetical protein [K02067]
  OCO_49290: hypothetical protein [K02067]
  OCO_49300: lprK [K02067]
  OCO_49330: virulence factor Mce family protein [K02067]
  OCO_49340: virulence factor mce family protein [K02067]
  OCO_08200: hypothetical protein [K02067]
  OCO_08210: mce-family protein mce1f [K02067]
  OCO_23860: virulence factor Mce family protein [K02067]
  OCO_01090: virulence factor Mce family protein [K02067]
  OCO_08160: virulence factor Mce family protein, putative [K02067]
  OCO_08190: virulence factor mce family protein [K02067]
  OCO_01060: mce related protein [K02067]
  OCO_01110: mce related protein [K02067]
  OCO_23870: virulence factor Mce family protein [K02067]
  OCO_23850: mce related protein [K02067]
  OCO_23890: hypothetical protein [K02067]
  OCO_23840: hypothetical protein [K02067]
  OCO_01100: hypothetical protein [K02067]
  OCO_01080: hypothetical protein [K02067]
  OCO_08140: hypothetical protein [K02066]
  OCO_08150: hypothetical protein [K02066]
  OCO_14990: hypothetical protein [K02066]
  OCO_05640: hypothetical protein [K02066]
  OCO_05650: ABC-transporter integral membrane protein [K02066]
  OCO_14980: hypothetical protein [K02066]
  OCO_23910: hypothetical protein [K02066]
  OCO_01050: ABC-transporter integral membrane protein [K02066]
  OCO_23900: ABC superfamily ATP binding cassette transporter, membrane protein [K02066]
  OCO_13110: trnB2 protein [K02066]
  OCO_13100: trnB1 protein [K02066]
  OCO_01040: hypothetical protein [K02066]
  OCO_49350: hypothetical protein [K02066]
  OCO_49360: hypothetical protein [K02066]
  OCO_43980: ABC transporter, ATP-binding protein [K02065]
  OCO_06670: phoS2_1 [K02040]
  OCO_09180: phosphate ABC transporter, phosphate-binding protein PstS [K02040]
  OCO_09200: phosphate ABC transporter, phosphate-binding protein PstS [K02040]
  OCO_40980: phosphate ABC transporter, phosphate-binding protein PstS [K02040]
  OCO_41000: periplasmic phosphate-binding lipoprotein pstS1 [K02040]
  OCO_41010: periplasmic phosphate-binding lipoprotein pstS1 [K02040]
  OCO_06680: pstC2_1 [K02037]
  OCO_09210: phosphate ABC transporter, permease protein PstC [K02037]
  OCO_41020: phosphate-transport integral membrane ABC transporter [K02037]
  OCO_06690: pstA1_1 [K02038]
  OCO_09220: phosphate ABC transporter, permease protein PstA [K02038]
  OCO_41030: phosphate-transport integral membrane ABC transporter [K02038]
  OCO_06700: phosphate ABC transporter, ATP-binding protein PstB [K02036; EC 7.3.2.1]
  OCO_40990: phosphate-transport system ATP-binding protein ABC transporter pstB [K02036; EC 7.3.2.1]
  OCO_11760: hypothetical protein [K01999]
  OCO_21010: hypothetical protein [K01999]
  OCO_04100: hypothetical protein [K15580]
  OCO_04110: hypothetical protein [K15581]
  OCO_04120: ABC transporter, permease protein DppC [K15582]
  OCO_04130: dppD_1 [K10823, K15583]
  OCO_15280: extracellular solute-binding protein, family protein 5 [K13889]
  OCO_15310: ABC transporter, permease protein OppB [K13890]
  OCO_15300: hypothetical protein [K13891]
  OCO_15290: ABC transporter, ATP-binding protein OppD [K13892]
  OCO_20460: cobalt transport protein [K16785]
  OCO_02410: O-antigen export system, permease protein [K09690]
  OCO_02430: hypothetical protein [K09691; EC 7.5.2.14]
  OCO_38540: efflux ABC transporter, permease protein [K09811]
  OCO_38550: cell division ATP-binding protein FtsE [K09812]
  OCO_16270: hypothetical protein [K14698; EC 7.-.-.-]
  OCO_16280: hypothetical protein [K14699; EC 7.-.-.-]
  OCO_15210: hypothetical protein [K18887]
  OCO_30080: ABC transporter, ATP-binding protein CydC [K16012]
  OCO_30070: cydD [K16013]
  OCO_27280: SbmA protein [K02471]

Name of this pathway: ABC transporters - Mycobacterium intracellulare MOTT-02
KEGG pathway mit02010
Class: Environmental Information Processing > Membrane transport
